Organism: Aegilops tauschii
Source: MapMan bin assignment (PLAZA 5.0)

Genes assigned to this bin (2):
- AET2Gv20051700
- AET4Gv20456300

MapMan bin: Coenzyme metabolism > iron-sulfur cluster assembly machinery > mitochondrial ISC system > export machinery > transport protein (ATM)
Identifier: 7.11.2.3.1
Parent bin: Coenzyme metabolism > iron-sulfur cluster assembly machinery > mitochondrial ISC system > export machinery
